Cell wall organisation > hemicellulose > xylan > biosynthesis > galacturonosyltransferase
Sequoiadendron giganteum, MapMan bin assignment (PLAZA 5.0)

Identifier: 21.2.2.1.1
Parent bin: Cell wall organisation > hemicellulose > xylan > biosynthesis

Genes assigned to this bin (3):
- SEGI_37435
- SEGI_16513
- SEGI_20144
